Organism: Spirodela polyrhiza
Source: MapMan bin assignment (MapMan store resource 545)

Oxidoreductase (1):
spipo1g0072900

Isomerase (1):
spipo1g0063000

Isomerase (1):
spipo20g0020000

MapMan bin: Protein modification > cysteine disulfide formation > chloroplast
Identifier: 18.12.2
Parent bin: Protein modification > cysteine disulfide formation
Child terms with annotated genes: Protein modification > cysteine disulfide formation > chloroplast > thiol-disulfide oxidoreductase (LTO1) (1); Protein modification > cysteine disulfide formation > chloroplast > protein disulfide isomerase (LQY1) (1); Protein modification > cysteine disulfide formation > chloroplast > protein disulfide isomerase (SCO2/CYO1) (1)
